# Integrin signaling - Helobdella robusta
KEGG pathway hro04518
Organism: Helobdella robusta (Eukaryotes > Animals > other Protostomes > Annelids)
Derived from the reference map by orthology, which does not show that the pathway is active here.

Interactions and regulation (reference wiring, genes placed by orthology)
* HELRODRAFT_159671 [LAMA3_5] group (HELRODRAFT_159671 [LAMA3_5], HELRODRAFT_192596 [LAMA3_5], HELRODRAFT_107164 [LAMB1], HELRODRAFT_165611 [LAMB1], HELRODRAFT_62664 [LAMB1], HELRODRAFT_188055 [LAMC1], HELRODRAFT_193581 [LAMC1]) activates HELRODRAFT_139427 [ITGB1].
* HELRODRAFT_108105 [COL1A] group (HELRODRAFT_108105 [COL1A], HELRODRAFT_168029 [COL1A], HELRODRAFT_166093 [COL2A], HELRODRAFT_178416 [COL4A], HELRODRAFT_190437 [COL4A], HELRODRAFT_191273 [COL4A], HELRODRAFT_188638 [COL6A], HELRODRAFT_189175 [COL6A], HELRODRAFT_190472 [COL9A]) activates HELRODRAFT_139427 [ITGB1].
* HELRODRAFT_159671 [LAMA3_5] group activates HELRODRAFT_139427 [ITGB1].
* HELRODRAFT_108105 [COL1A] group activates HELRODRAFT_139427 [ITGB1].
* HELRODRAFT_159671 [LAMA3_5] group activates HELRODRAFT_139427 [ITGB1].
* HELRODRAFT_143868 [CHAD] activates HELRODRAFT_139427 [ITGB1].
* HELRODRAFT_162255 [RELN]/HELRODRAFT_188910 [RELN] activates HELRODRAFT_139427 [ITGB1].
* HELRODRAFT_159671 [LAMA3_5] group activates HELRODRAFT_139427 [ITGB1].
* HELRODRAFT_108105 [COL1A] group activates HELRODRAFT_139427 [ITGB1].
* HELRODRAFT_108105 [COL1A] group activates HELRODRAFT_139427 [ITGB1].
* HELRODRAFT_159671 [LAMA3_5] group activates HELRODRAFT_139427 [ITGB1].
* HELRODRAFT_143868 [CHAD] group (HELRODRAFT_143868 [CHAD], HELRODRAFT_108105 [COL1A], HELRODRAFT_168029 [COL1A], HELRODRAFT_166093 [COL2A], HELRODRAFT_178416 [COL4A], HELRODRAFT_190437 [COL4A], HELRODRAFT_191273 [COL4A], HELRODRAFT_188638 [COL6A], HELRODRAFT_189175 [COL6A], HELRODRAFT_190472 [COL9A], HELRODRAFT_159671 [LAMA3_5], HELRODRAFT_192596 [LAMA3_5], HELRODRAFT_107164 [LAMB1], HELRODRAFT_165611 [LAMB1], HELRODRAFT_62664 [LAMB1], HELRODRAFT_188055 [LAMC1], HELRODRAFT_193581 [LAMC1], HELRODRAFT_162255 [RELN], HELRODRAFT_188910 [RELN]) activates the complex of HELRODRAFT_139427 [ITGB1] + HELRODRAFT_168030 [ITGAV].
* The complex of HELRODRAFT_139427 [ITGB1] + HELRODRAFT_168030 [ITGAV] activates HELRODRAFT_161920 [FLNA] group (HELRODRAFT_161920 [FLNA], HELRODRAFT_173407 [FLNA], HELRODRAFT_181576 [FLNA], HELRODRAFT_186524 [FLNA], HELRODRAFT_192560 [FLNA], HELRODRAFT_194084 [FLNA], HELRODRAFT_72745 [FLNA]), HELRODRAFT_115799 [TLN], HELRODRAFT_187353 [VCL], HELRODRAFT_76926 [PXN]/HELRODRAFT_83772 [PXN]/HELRODRAFT_97219 [PXN], HELRODRAFT_187038 [ACTN1_4]/HELRODRAFT_93275 [ACTN1_4]/HELRODRAFT_97639 [ACTN1_4], HELRODRAFT_115438 [FERMT2]/HELRODRAFT_157627 [FERMT2]/HELRODRAFT_62964 [FERMT2] and the complex of HELRODRAFT_186951 [PARV] + HELRODRAFT_102897 [LIMS1_2]/HELRODRAFT_66818 [LIMS1_2] + HELRODRAFT_115085 [ILK].
* HELRODRAFT_76926 [PXN]/HELRODRAFT_83772 [PXN]/HELRODRAFT_97219 [PXN] activates HELRODRAFT_155129 [ACTB_G1] group (HELRODRAFT_155129 [ACTB_G1], HELRODRAFT_185075 [ACTB_G1], HELRODRAFT_185105 [ACTB_G1], HELRODRAFT_185110 [ACTB_G1], HELRODRAFT_189158 [ACTB_G1], HELRODRAFT_96235 [ACTB_G1]).
* HELRODRAFT_187353 [VCL] activates HELRODRAFT_155129 [ACTB_G1] group.
* HELRODRAFT_115799 [TLN] activates HELRODRAFT_155129 [ACTB_G1] group.
* HELRODRAFT_161920 [FLNA] group activates HELRODRAFT_155129 [ACTB_G1] group.
* The complex of HELRODRAFT_186951 [PARV] + HELRODRAFT_102897 [LIMS1_2]/HELRODRAFT_66818 [LIMS1_2] + HELRODRAFT_115085 [ILK] activates HELRODRAFT_155129 [ACTB_G1] group.
* HELRODRAFT_187038 [ACTN1_4]/HELRODRAFT_93275 [ACTN1_4]/HELRODRAFT_97639 [ACTN1_4] activates HELRODRAFT_155129 [ACTB_G1] group.
* HELRODRAFT_115085 [ILK] inhibits HELRODRAFT_68668 [GSK3B] by phosphorylation.
* HELRODRAFT_115085 [ILK] activates HELRODRAFT_119785 [AKT] by phosphorylation.
* HELRODRAFT_119785 [AKT] activates HELRODRAFT_161965 [MTOR] by phosphorylation.
* HELRODRAFT_68668 [GSK3B] inhibits HELRODRAFT_108064 [CTNNB1]/HELRODRAFT_189420 [CTNNB1] by phosphorylation.
* HELRODRAFT_108064 [CTNNB1]/HELRODRAFT_189420 [CTNNB1] indirectly activates HELRODRAFT_68430 [CCND2]/HELRODRAFT_92475 [CCND3].
* HELRODRAFT_156056 [RAC1]/HELRODRAFT_69003 [RAC1]/HELRODRAFT_84621 [RAC1] indirectly activates HELRODRAFT_155129 [ACTB_G1] group.
* HELRODRAFT_122890 [CDC42]/HELRODRAFT_156600 [CDC42]/HELRODRAFT_163691 [CDC42] indirectly activates HELRODRAFT_155129 [ACTB_G1] group.
* HELRODRAFT_189631 [EGF] activates HELRODRAFT_119222 [EGFR].
* HELRODRAFT_136972 [PIK3R1_2_3] group (HELRODRAFT_136972 [PIK3R1_2_3], HELRODRAFT_137635 [PIK3R1_2_3], HELRODRAFT_76166 [PIK3R1_2_3], HELRODRAFT_155850 [PIK3CA_B_D], HELRODRAFT_96068 [PIK3CA_B_D]) indirectly activates HELRODRAFT_119785 [AKT].

Genes
* HELRODRAFT_108105: hypothetical protein [K06236]
* HELRODRAFT_168029: hypothetical protein [K06236]
* HELRODRAFT_166093: hypothetical protein [K19719]
* HELRODRAFT_178416: hypothetical protein [K06237]
* HELRODRAFT_190437: hypothetical protein [K06237]
* HELRODRAFT_191273: hypothetical protein [K06237]
* HELRODRAFT_188638: hypothetical protein [K06238]
* HELRODRAFT_189175: hypothetical protein [K06238]
* HELRODRAFT_190472: hypothetical protein [K08131]
* HELRODRAFT_159671: hypothetical protein [K06240]
* HELRODRAFT_192596: hypothetical protein [K06240]
* HELRODRAFT_107164: hypothetical protein [K05636]
* HELRODRAFT_165611: hypothetical protein [K05636]
* HELRODRAFT_62664: hypothetical protein [K05636]
* HELRODRAFT_188055: hypothetical protein [K05635]
* HELRODRAFT_193581: hypothetical protein [K05635]
* HELRODRAFT_139427: hypothetical protein [K05719]
* HELRODRAFT_143868: hypothetical protein [K06248]
* HELRODRAFT_162255: hypothetical protein [K06249; EC 3.4.21.-]
* HELRODRAFT_188910: hypothetical protein [K06249; EC 3.4.21.-]
* HELRODRAFT_168030: hypothetical protein [K06487]
* HELRODRAFT_161920: hypothetical protein [K04437]
* HELRODRAFT_173407: hypothetical protein [K04437]
* HELRODRAFT_181576: hypothetical protein [K04437]
* HELRODRAFT_186524: hypothetical protein [K04437]
* HELRODRAFT_192560: hypothetical protein [K04437]
* HELRODRAFT_194084: hypothetical protein [K04437]
* HELRODRAFT_72745: hypothetical protein [K04437]
* HELRODRAFT_115799: hypothetical protein [K06271]
* HELRODRAFT_76926: hypothetical protein [K05760]
* HELRODRAFT_83772: hypothetical protein [K05760]
* HELRODRAFT_97219: hypothetical protein [K05760]
* HELRODRAFT_187353: hypothetical protein [K05700]
* HELRODRAFT_187038: hypothetical protein [K05699]
* HELRODRAFT_93275: hypothetical protein [K05699]
* HELRODRAFT_97639: hypothetical protein [K05699]
* HELRODRAFT_115438: hypothetical protein [K17083]
* HELRODRAFT_157627: hypothetical protein [K17083]
* HELRODRAFT_62964: hypothetical protein [K17083]
* HELRODRAFT_186951: hypothetical protein [K06275]
* HELRODRAFT_115085: hypothetical protein [K06272; EC 2.7.11.1]
* HELRODRAFT_102897: hypothetical protein [K23354]
* HELRODRAFT_66818: hypothetical protein [K23354]
* HELRODRAFT_155129: hypothetical protein [K05692]
* HELRODRAFT_185075: hypothetical protein [K05692]
* HELRODRAFT_185105: hypothetical protein [K05692]
* HELRODRAFT_185110: hypothetical protein [K05692]
* HELRODRAFT_189158: hypothetical protein [K05692]
* HELRODRAFT_96235: hypothetical protein [K05692]
* HELRODRAFT_156056: hypothetical protein [K04392]
* HELRODRAFT_69003: hypothetical protein [K04392]
* HELRODRAFT_84621: hypothetical protein [K04392]
* HELRODRAFT_122890: hypothetical protein [K04393]
* HELRODRAFT_156600: hypothetical protein [K04393]
* HELRODRAFT_163691: hypothetical protein [K04393]
* HELRODRAFT_68668: hypothetical protein [K03083; EC 2.7.11.26]
* HELRODRAFT_108064: hypothetical protein [K02105]
* HELRODRAFT_189420: hypothetical protein [K02105]
* HELRODRAFT_68430: hypothetical protein [K10151]
* HELRODRAFT_92475: hypothetical protein [K10152]
* HELRODRAFT_119785: hypothetical protein [K04456; EC 2.7.11.1]
* HELRODRAFT_161965: hypothetical protein [K07203; EC 2.7.11.1]
* HELRODRAFT_155850: hypothetical protein [K00922; EC 2.7.1.153]
* HELRODRAFT_96068: hypothetical protein [K00922; EC 2.7.1.153]
* HELRODRAFT_136972: hypothetical protein [K02649]
* HELRODRAFT_137635: hypothetical protein [K02649]
* HELRODRAFT_76166: hypothetical protein [K02649]
* HELRODRAFT_189631: hypothetical protein [K04357]
* HELRODRAFT_119222: hypothetical protein [K04361; EC 2.7.10.1]
